Folate biosynthesis in Pseudocitrobacter corydidari

Genome GCF_021172065.1 (Gammaproteobacteria); 8 of 9 orthologous groups present.

- FolE, GTP cyclohydrolase I (COG0302; EC 3.5.4.16): G163CM_RS02320 (WP_041686408.1, 222 aa)
- NIF3, GTP cyclohydrolase II (COG0327; EC 3.5.4.16): G163CM_RS10735 (WP_231828365.1, 247 aa)
- PhoA, Alkaline phosphatase (COG1785; EC 3.1.3.1): G163CM_RS12425 (WP_231825155.1, 475 aa)
- FolB, Dihydroneopterin aldolase (COG1539; EC 4.1.2.25): G163CM_RS01795 (WP_015963638.1, 120 aa), G163CM_RS21290 (WP_015962952.1, 122 aa)
- FolK, 7,8-dihydro-6-hydroxymethylpterin-pyrophosphokinase (COG0801; EC 2.7.6.3): G163CM_RS13790 (WP_231825351.1, 159 aa)
- FolP, Dihydropteroate synthase (COG0294; EC 2.5.1.15): G163CM_RS20720 (WP_231826123.1, 282 aa)
- FolC, Folylpolyglutamate synthase/Dihydrofolate synthase (COG0285; EC 6.3.2.12;EC 6.3.2.17): G163CM_RS01670 (WP_231826631.1, 422 aa)
- FolA, Dihydrofolate reductase (COG0262; EC 1.5.1.3): G163CM_RS14275 (WP_041686321.1, 159 aa)
Not found in this genome: FolE2 (COG1469)
